EMBL GEMs Rhodococcus triatomae BKS 15 14: Glycerophospholipid metabolism
Organism: Rhodococcus triatomae BKS 15 14
89 reactions and 20 genes.
The model file names no subsystems; reactions are grouped by the subsystem or pathway that their identifiers have in BiGG, VMH, KEGG or MetaCyc, so a group may be only a fragment of its pathway.

1. 2-acyl-glycerophospho-ethanolamine acyltransferase (n-C14:0) (2AGPEAT140)
   2-Acyl-sn-glycero-3-phosphoethanolamine (n-C14:0) + ATP + Tetradecanoate (n-C14:0) -> AMP + Phosphatidylethanolamine (ditetradecanoyl, n-C14:0) + Diphosphate  (cytosol)
   Genes: WP_007534227.1

2. 2-acyl-glycerophospho-ethanolamine acyltransferase (n-C18:1) (2AGPEAT181)
   2-Acyl-sn-glycero-3-phosphoethanolamine (n-C18:1) + ATP + Octadecenoate (n-C18:1) -> AMP + Phosphatidylethanolamine (dioctadec-11-enoyl, n-C18:1) + Diphosphate  (cytosol)
   Genes: WP_007534227.1

3. 2-acyl-glycerophospho-glycerol acyltransferase (n-C14:0) (2AGPGAT140)
   2-Acyl-sn-glycero-3-phosphoglycerol (n-C14:0) + ATP + Tetradecanoate (n-C14:0) -> AMP + Phosphatidylglycerol (ditetradecanoyl, n-C14:0) + Diphosphate  (cytosol)
   Genes: WP_007534227.1

4. 2-acyl-glycerophospho-glycerol acyltransferase (n-C18:1) (2AGPGAT181)
   2-Acyl-sn-glycero-3-phosphoglycerol (n-C18:1) + ATP + Octadecenoate (n-C18:1) -> AMP + Phosphatidylglycerol (dioctadec-11-enoyl, n-C18:1) + Diphosphate  (cytosol)
   Genes: WP_007534227.1

5. Diacylglycerol kinase (n-C18:0) (DAGK180)
   1,2-Diacyl-sn-glycerol (dioctadecanoyl, n-C18:0) + ATP -> ADP + H+ + 1,2-dioctadecanoyl-sn-glycerol 3-phosphate  (cytosol)
   Genes: WP_043806727.1

6. CDP-diacylglycerol synthetase (n-C18:0) (DASYN180), EC 2.7.7.41
   CTP + H+ + 1,2-dioctadecanoyl-sn-glycerol 3-phosphate -> CDP-1,2-dioctadecanoylglycerol + Diphosphate  (cytosol)
   Genes: WP_007533303.1

7. Phosphatidylserine syntase (n-C18:0) (PSSA180), EC 2.7.8.8
   CDP-1,2-dioctadecanoylglycerol + L-Serine -> CMP + H+ + Phosphatidylserine (dioctadecanoyl, n-C18:0)  (cytosol)
   Genes: WP_043808804.1

8. Phosphatidylserine decarboxylase (n-C18:0) (PSD180), EC 4.1.1.65
   H+ + Phosphatidylserine (dioctadecanoyl, n-C18:0) -> CO2 + Phosphatidylethanolamine (dioctadecanoyl, n-C18:0)  (cytosol)
   Genes: WP_007534946.1

9. Lysophospholipase L2 (2-acylglycerophosphotidate, n-C12:0) (LPLIPAL2A120), EC 3.1.1.5
   2-dodecanoyl-sn-glycerol 3-phosphate + H2O -> Dodecanoate (n-C12:0) + Glycerol 3-phosphate + 2 H+  (cytosol)

10. 2-acyl-glycerophospho-ethanolamine acyltransferase (n-C12:0) (2AGPEAT120)
   2-Acyl-sn-glycero-3-phosphoethanolamine (n-C12:0) + ATP + Dodecanoate (n-C12:0) -> AMP + Phosphatidylethanolamine (didodecanoyl, n-C12:0) + Diphosphate  (cytosol)
   Genes: WP_007534227.1

11. 2-acyl-glycerophospho-glycerol acyltransferase (n-C12:0) (2AGPGAT120)
   2-Acyl-sn-glycero-3-phosphoglycerol (n-C12:0) + ATP + Dodecanoate (n-C12:0) -> AMP + Phosphatidylglycerol (didodecanoyl, n-C12:0) + Diphosphate  (cytosol)
   Genes: WP_007534227.1

12. Glycerol-3-phosphate acyltransferase (C12:0) (G3PAT120), EC 2.3.1.15
   Dodecanoyl-ACP (n-C12:0ACP) + Glycerol 3-phosphate -> 1-dodecanoyl-sn-glycerol 3-phosphate + Acyl carrier protein  (cytosol)

13. 1-tetradecanoyl-sn-glycerol 3-phosphate O-acyltransferase (n-C12:0) (AGPAT120), EC 2.3.1.51
   1-dodecanoyl-sn-glycerol 3-phosphate + Dodecanoyl-ACP (n-C12:0ACP) -> Acyl carrier protein + 1,2-didodecanoyl-sn-glycerol 3-phosphate  (cytosol)
   Genes: WP_007533834.1 or WP_007534227.1

14. CDP-diacylglycerol synthetase (n-C12:0) (DASYN120), EC 2.7.7.41
   CTP + H+ + 1,2-didodecanoyl-sn-glycerol 3-phosphate -> CDP-1,2-didodecanoylglycerol + Diphosphate  (cytosol)
   Genes: WP_007533303.1

15. CDP-Diacylglycerol pyrophostatase (n-C12:0) (CDAPPA120), EC 3.6.1.26
   CDP-1,2-didodecanoylglycerol + H2O -> CMP + 2 H+ + 1,2-didodecanoyl-sn-glycerol 3-phosphate  (cytosol)

16. Phosphatidate phosphatase (n-C12:0) (PAPA120)
   H2O + 1,2-didodecanoyl-sn-glycerol 3-phosphate -> 1,2-Diacyl-sn-glycerol (didodecanoyl, n-C12:0) + Phosphate  (cytosol)

17. Diacylglycerol kinase (n-C12:0) (DAGK120)
   1,2-Diacyl-sn-glycerol (didodecanoyl, n-C12:0) + ATP -> ADP + H+ + 1,2-didodecanoyl-sn-glycerol 3-phosphate  (cytosol)
   Genes: WP_043806727.1

18. Glycerol-3-phosphate acyltransferase (C14:0) (G3PAT140), EC 2.3.1.15
   Glycerol 3-phosphate + Myristoyl-ACP (n-C14:0ACP) -> 1-tetradecanoyl-sn-glycerol 3-phosphate + Acyl carrier protein  (cytosol)

19. 1-tetradecanoyl-sn-glycerol 3-phosphate O-acyltransferase (n-C14:0) (AGPAT140), EC 2.3.1.51
   1-tetradecanoyl-sn-glycerol 3-phosphate + Myristoyl-ACP (n-C14:0ACP) -> Acyl carrier protein + 1,2-ditetradecanoyl-sn-glycerol 3-phosphate  (cytosol)
   Genes: WP_007533834.1

20. CDP-diacylglycerol synthetase (n-C14:0) (DASYN140), EC 2.7.7.41
   CTP + H+ + 1,2-ditetradecanoyl-sn-glycerol 3-phosphate -> CDP-1,2-ditetradecanoylglycerol + Diphosphate  (cytosol)
   Genes: WP_007533303.1

21. CDP-Diacylglycerol pyrophostatase (n-C14:0) (CDAPPA140), EC 3.6.1.26
   CDP-1,2-ditetradecanoylglycerol + H2O -> CMP + 2 H+ + 1,2-ditetradecanoyl-sn-glycerol 3-phosphate  (cytosol)

22. Phosphatidate phosphatase (n-C14:0) (PAPA140)
   H2O + 1,2-ditetradecanoyl-sn-glycerol 3-phosphate -> 1,2-Diacyl-sn-glycerol (ditetradecanoyl, n-C14:0) + Phosphate  (cytosol)

23. Diacylglycerol kinase (n-C14:0) (DAGK140)
   1,2-Diacyl-sn-glycerol (ditetradecanoyl, n-C14:0) + ATP -> ADP + H+ + 1,2-ditetradecanoyl-sn-glycerol 3-phosphate  (cytosol)
   Genes: WP_043806727.1

24. Glycerol-3-phosphate acyltransferase (C14:1) (G3PAT141), EC 2.3.1.15
   Glycerol 3-phosphate + Cis-tetradec-7-enoyl-[acyl-carrier protein] (n-C14:1) -> 1-tetradec-7-enoyl-sn-glycerol 3-phosphate + Acyl carrier protein  (cytosol)

25. 1-tetradec-7-enoyl-sn-glycerol 3-phosphate O-acyltransferase (n-C14:1) (AGPAT141), EC 2.3.1.51
   1-tetradec-7-enoyl-sn-glycerol 3-phosphate + Cis-tetradec-7-enoyl-[acyl-carrier protein] (n-C14:1) -> Acyl carrier protein + 1,2-ditetradec-7-enoyl-sn-glycerol 3-phosphate  (cytosol)
   Genes: WP_007533834.1

26. Phosphatidate phosphatase (n-C14:1) (PAPA141)
   H2O + 1,2-ditetradec-7-enoyl-sn-glycerol 3-phosphate -> 1,2-Diacyl-sn-glycerol (ditetradec-7-enoyl, n-C14:1) + Phosphate  (cytosol)

27. Diacylglycerol kinase (n-C14:1) (DAGK141)
   1,2-Diacyl-sn-glycerol (ditetradec-7-enoyl, n-C14:1) + ATP -> ADP + H+ + 1,2-ditetradec-7-enoyl-sn-glycerol 3-phosphate  (cytosol)
   Genes: WP_043806727.1

28. Glycerol-3-phosphate acyltransferase (C16:0) (G3PAT160), EC 2.3.1.15
   Glycerol 3-phosphate + Palmitoyl-ACP (n-C16:0ACP) -> 1-hexadecanoyl-sn-glycerol 3-phosphate + Acyl carrier protein  (cytosol)
   Genes: WP_007530308.1

29. 1-hexadecanoyl-sn-glycerol 3-phosphate O-acyltransferase (n-C16:0) (AGPAT160), EC 2.3.1.51
   1-hexadecanoyl-sn-glycerol 3-phosphate + Palmitoyl-ACP (n-C16:0ACP) -> Acyl carrier protein + 1,2-dihexadecanoyl-sn-glycerol 3-phosphate  (cytosol)
   Genes: WP_007530309.1 or WP_007531141.1 or WP_007533834.1 or WP_007534227.1

30. CDP-diacylglycerol synthetase (n-C16:0) (DASYN160), EC 2.7.7.41
   CTP + H+ + 1,2-dihexadecanoyl-sn-glycerol 3-phosphate -> CDP-1,2-dihexadecanoylglycerol + Diphosphate  (cytosol)
   Genes: WP_007533303.1 or WP_007536752.1

31. CDPPT160
   CDP-1,2-dihexadecanoylglycerol + Myo-Inositol -> CMP + H+ + Phosphatidyl 1D myo inositol  (cytosol)
   Genes: WP_007535717.1

32. Phosphatidylserine syntase (n-C16:0) (PSSA160), EC 2.7.8.8
   CDP-1,2-dihexadecanoylglycerol + L-Serine -> CMP + H+ + Phosphatidylserine (dihexadecanoyl, n-C16:0)  (cytosol)
   Genes: WP_043808804.1

33. Phosphatidylserine decarboxylase (n-C16:0) (PSD160), EC 4.1.1.65
   H+ + Phosphatidylserine (dihexadecanoyl, n-C16:0) -> CO2 + Phosphatidylethanolamine (dihexadecanoyl, n-C16:0)  (cytosol)
   Genes: WP_007534946.1

34. Phosphatidate phosphatase (n-C16:0) (PAPA160), EC 3.1.3.4
   H2O + 1,2-dihexadecanoyl-sn-glycerol 3-phosphate -> 1,2-Diacyl-sn-glycerol (dihexadecanoyl, n-C16:0) + Phosphate  (cytosol)
   Genes: WP_043807470.1

35. Diacylglycerol kinase (n-C16:0) (DAGK160), EC 2.7.1.107
   1,2-Diacyl-sn-glycerol (dihexadecanoyl, n-C16:0) + ATP -> ADP + H+ + 1,2-dihexadecanoyl-sn-glycerol 3-phosphate  (cytosol)
   Genes: WP_007533826.1 or WP_043806727.1

36. Glycerol-3-phosphate acyltransferase (C16:1) (G3PAT161), EC 2.3.1.15
   Glycerol 3-phosphate + Cis-hexadec-9-enoyl-[acyl-carrier protein] (n-C16:1) -> 1-hexadec-9-enoyl-sn-glycerol 3-phosphate + Acyl carrier protein  (cytosol)

37. 1-hexadec-7-enoyl-sn-glycerol 3-phosphate O-acyltransferase (n-C16:1) (AGPAT161), EC 2.3.1.51
   1-hexadec-9-enoyl-sn-glycerol 3-phosphate + Cis-hexadec-9-enoyl-[acyl-carrier protein] (n-C16:1) -> Acyl carrier protein + 1,2-dihexadec-9-enoyl-sn-glycerol 3-phosphate  (cytosol)
   Genes: WP_007533834.1 or WP_007534227.1

38. CDP-diacylglycerol synthetase (n-C16:1) (DASYN161), EC 2.7.7.41
   CTP + H+ + 1,2-dihexadec-9-enoyl-sn-glycerol 3-phosphate -> CDP-1,2-dihexadec-9-enoylglycerol + Diphosphate  (cytosol)
   Genes: WP_007533303.1

39. CDP-Diacylglycerol pyrophostatase (n-C16:1) (CDAPPA161), EC 3.6.1.26
   CDP-1,2-dihexadec-9-enoylglycerol + H2O -> CMP + 2 H+ + 1,2-dihexadec-9-enoyl-sn-glycerol 3-phosphate  (cytosol)

40. Phosphatidate phosphatase (n-C16:1) (PAPA161)
   H2O + 1,2-dihexadec-9-enoyl-sn-glycerol 3-phosphate -> 1,2-Diacyl-sn-glycerol (dihexadec-9-enoyl, n-C16:1) + Phosphate  (cytosol)

41. Diacylglycerol kinase (n-C16:1) (DAGK161)
   1,2-Diacyl-sn-glycerol (dihexadec-9-enoyl, n-C16:1) + ATP -> ADP + H+ + 1,2-dihexadec-9-enoyl-sn-glycerol 3-phosphate  (cytosol)
   Genes: WP_043806727.1

42. Glycerol-3-phosphate acyltransferase (C18:0) (G3PAT180), EC 2.3.1.15
   Glycerol 3-phosphate + Octadecanoyl-ACP (n-C18:0ACP) -> 1-octadecanoyl-sn-glycerol 3-phosphate + Acyl carrier protein  (cytosol)

43. 1-octadecanoyl-sn-glycerol 3-phosphate O-acyltransferase (n-C18:0) (AGPAT180), EC 2.3.1.51
   1-octadecanoyl-sn-glycerol 3-phosphate + Octadecanoyl-ACP (n-C18:0ACP) -> Acyl carrier protein + 1,2-dioctadecanoyl-sn-glycerol 3-phosphate  (cytosol)
   Genes: WP_007533834.1 or WP_007534227.1

44. Glycerol-3-phosphate acyltransferase (C18:1) (G3PAT181), EC 2.3.1.15
   Glycerol 3-phosphate + Cis-octadec-11-enoyl-[acyl-carrier protein] (n-C18:1) -> 1-octadec-11-enoyl-sn-glycerol 3-phosphate + Acyl carrier protein  (cytosol)

45. 1-octadec-7-enoyl-sn-glycerol 3-phosphate O-acyltransferase (n-C18:1) (AGPAT181), EC 2.3.1.51
   1-octadec-11-enoyl-sn-glycerol 3-phosphate + Cis-octadec-11-enoyl-[acyl-carrier protein] (n-C18:1) -> Acyl carrier protein + 1,2-dioctadec-11-enoyl-sn-glycerol 3-phosphate  (cytosol)
   Genes: WP_007533834.1 or WP_007534227.1

46. CDP-diacylglycerol synthetase (n-C18:1) (DASYN181), EC 2.7.7.41
   CTP + H+ + 1,2-dioctadec-11-enoyl-sn-glycerol 3-phosphate -> CDP-1,2-dioctadec-11-enoylglycerol + Diphosphate  (cytosol)
   Genes: WP_007533303.1

47. CDP-Diacylglycerol pyrophostatase (n-C18:1) (CDAPPA181), EC 3.6.1.26
   CDP-1,2-dioctadec-11-enoylglycerol + H2O -> CMP + 2 H+ + 1,2-dioctadec-11-enoyl-sn-glycerol 3-phosphate  (cytosol)

48. Phosphatidate phosphatase (n-C18:1) (PAPA181)
   H2O + 1,2-dioctadec-11-enoyl-sn-glycerol 3-phosphate -> 1,2-Diacyl-sn-glycerol (dioctadec-11-enoyl, n-C18:1) + Phosphate  (cytosol)

49. Diacylglycerol kinase (n-C18:1) (DAGK181)
   1,2-Diacyl-sn-glycerol (dioctadec-11-enoyl, n-C18:1) + ATP -> ADP + H+ + 1,2-dioctadec-11-enoyl-sn-glycerol 3-phosphate  (cytosol)
   Genes: WP_043806727.1

50. Glycerol-3-phosphate dehydrogenase (NAD) (G3PD1), EC 1.1.1.94
   Glycerol 3-phosphate + Nicotinamide adenine dinucleotide <-> Dihydroxyacetone phosphate + H+ + Nicotinamide adenine dinucleotide - reduced  (cytosol)
   Genes: WP_007528945.1 or WP_007533645.1 or WP_007534143.1 or WP_043809520.1 or WP_043809845.1

51. Lysophospholipase L2 (2-acylglycerophosphotidate, n-C14:1) (LPLIPAL2A141), EC 3.1.1.5
   2-tetradec-7-enoyl-sn-glycerol 3-phosphate + H2O -> Glycerol 3-phosphate + 2 H+ + Tetradecenoate (n-C14:1)  (cytosol)

52. 2-acyl-glycerophospho-ethanolamine acyltransferase (n-C14:1) (2AGPEAT141)
   2-Acyl-sn-glycero-3-phosphoethanolamine (n-C14:1) + ATP + Tetradecenoate (n-C14:1) -> AMP + Phosphatidylethanolamine (ditetradec-7-enoyl, n-C14:1) + Diphosphate  (cytosol)
   Genes: WP_007534227.1

53. 2-acyl-glycerophospho-glycerol acyltransferase (n-C14:1) (2AGPGAT141)
   2-Acyl-sn-glycero-3-phosphoglycerol (n-C14:1) + ATP + Tetradecenoate (n-C14:1) -> AMP + Phosphatidylglycerol (ditetradec-7-enoyl, n-C14:1) + Diphosphate  (cytosol)
   Genes: WP_007534227.1

54. Lysophospholipase L2 (2-acylglycerophosphotidate, n-C16:1) (LPLIPAL2A161)
   2-hexadec-9-enoyl-sn-glycerol 3-phosphate + H2O -> Glycerol 3-phosphate + 2 H+ + Hexadecenoate (n-C16:1)  (cytosol)

55. 2-acyl-glycerophospho-ethanolamine acyltransferase (n-C16:1) (2AGPEAT161)
   2-Acyl-sn-glycero-3-phosphoethanolamine (n-C16:1) + ATP + Hexadecenoate (n-C16:1) -> AMP + Phosphatidylethanolamine (dihexadec-9enoyl, n-C16:1) + Diphosphate  (cytosol)
   Genes: WP_007534227.1

56. 2-acyl-glycerophospho-glycerol acyltransferase (n-C16:1) (2AGPGAT161)
   2-Acyl-sn-glycero-3-phosphoglycerol (n-C16:1) + ATP + Hexadecenoate (n-C16:1) -> AMP + Phosphatidylglycerol (dihexadec-9-enoyl, n-C16:1) + Diphosphate  (cytosol)
   Genes: WP_007534227.1

57. Lysophospholipase L2 (2-acylglycerophosphoethanolamine, n-C16:0) (LPLIPAL2E160), EC 3.1.1.5
   2-Acyl-sn-glycero-3-phosphoethanolamine (n-C16:0) + H2O -> Sn-Glycero-3-phosphoethanolamine + H+ + Hexadecanoate (n-C16:0)  (cytosol)
   Genes: WP_007536100.1

58. Glycerophosphodiester phosphodiesterase (Glycerophosphoethanolamine) (GPDDA2), EC 3.1.4.46
   Sn-Glycero-3-phosphoethanolamine + H2O -> Ethanolamine + Glycerol 3-phosphate + H+  (cytosol)
   Genes: WP_007537742.1

59. 2-acyl-glycerophospho-ethanolamine acyltransferase (n-C16:0) (2AGPEAT160), EC 2.3.1.40
   2-Acyl-sn-glycero-3-phosphoethanolamine (n-C16:0) + ATP + Hexadecanoate (n-C16:0) -> AMP + Phosphatidylethanolamine (dihexadecanoyl, n-C16:0) + Diphosphate  (cytosol)
   Genes: WP_007534227.1

60. 2-acyl-glycerophospho-glycerol acyltransferase (n-C16:0) (2AGPGAT160)
   2-Acyl-sn-glycero-3-phosphoglycerol (n-C16:0) + ATP + Hexadecanoate (n-C16:0) -> AMP + Phosphatidylglycerol (dihexadecanoyl, n-C16:0) + Diphosphate  (cytosol)
   Genes: WP_007534227.1

61. Lysophospholipase L2 (2-acylglycerophosphoethanolamine, n-C18:0) (LPLIPAL2E180), EC 3.1.1.5
   2-Acyl-sn-glycero-3-phosphoethanolamine (n-C18:0) + H2O -> Sn-Glycero-3-phosphoethanolamine + H+ + Octadecanoate (n-C18:0)  (cytosol)
   Genes: WP_007536100.1

62. 2-acyl-glycerophospho-ethanolamine acyltransferase (n-C18:0) (2AGPEAT180), EC 2.3.1.40
   2-Acyl-sn-glycero-3-phosphoethanolamine (n-C18:0) + ATP + Octadecanoate (n-C18:0) -> AMP + Phosphatidylethanolamine (dioctadecanoyl, n-C18:0) + Diphosphate  (cytosol)
   Genes: WP_007534227.1

63. 2-acyl-glycerophospho-glycerol acyltransferase (n-C18:0) (2AGPGAT180)
   2-Acyl-sn-glycero-3-phosphoglycerol (n-C18:0) + ATP + Octadecanoate (n-C18:0) -> AMP + Phosphatidylglycerol (dioctadecanoyl, n-C18:0) + Diphosphate  (cytosol)
   Genes: WP_007534227.1

64. Phosphatidate phosphatase (periplasmic, n-C18:0) (PAPA180pp)
   H2O + 1,2-dioctadecanoyl-sn-glycerol 3-phosphate -> 1,2-Diacyl-sn-glycerol (dioctadecanoyl, n-C18:0) + Phosphate  (periplasm)

65. Phospholipase A1 (phosphatidate, n-C12:0) (periplasm) (PLIPA1A120pp), EC 3.1.1.32
   H2O + 1,2-didodecanoyl-sn-glycerol 3-phosphate -> 2-dodecanoyl-sn-glycerol 3-phosphate + Dodecanoate (n-C12:0)  (periplasm)

66. Phospholipase A1 (phosphatidate, n-C14:1) (periplasm) (PLIPA1A141pp), EC 3.1.1.32
   H2O + 1,2-ditetradec-7-enoyl-sn-glycerol 3-phosphate -> 2-tetradec-7-enoyl-sn-glycerol 3-phosphate + Tetradecenoate (n-C14:1)  (periplasm)

67. Phospholipase A1 (phosphatidate, n-C16:1) (periplasm) (PLIPA1A161pp)
   H2O + 1,2-dihexadec-9-enoyl-sn-glycerol 3-phosphate -> 2-hexadec-9-enoyl-sn-glycerol 3-phosphate + Hexadecenoate (n-C16:1)  (periplasm)

68. Phospholipase A1 (phosphatidylethanolamine, n-C12:0) (periplasm) (PLIPA1E120pp)
   H2O + Phosphatidylethanolamine (didodecanoyl, n-C12:0) -> 2-Acyl-sn-glycero-3-phosphoethanolamine (n-C12:0) + Dodecanoate (n-C12:0) + H+  (periplasm)

69. Phospholipase A1 (phosphatidylethanolamine, n-C14:0) (periplasm) (PLIPA1E140pp)
   H2O + Phosphatidylethanolamine (ditetradecanoyl, n-C14:0) -> 2-Acyl-sn-glycero-3-phosphoethanolamine (n-C14:0) + H+ + Tetradecanoate (n-C14:0)  (periplasm)

70. Phospholipase A1 (phosphatidylethanolamine, n-C14:1) (periplasm) (PLIPA1E141pp)
   H2O + Phosphatidylethanolamine (ditetradec-7-enoyl, n-C14:1) -> 2-Acyl-sn-glycero-3-phosphoethanolamine (n-C14:1) + H+ + Tetradecenoate (n-C14:1)  (periplasm)

71. Phospholipase A1 (phosphatidylethanolamine, n-C16:0) (periplasm) (PLIPA1E160pp), EC 3.1.1.32
   H2O + Phosphatidylethanolamine (dihexadecanoyl, n-C16:0) -> 2-Acyl-sn-glycero-3-phosphoethanolamine (n-C16:0) + H+ + Hexadecanoate (n-C16:0)  (periplasm)

72. Phospholipase A1 (phosphatidylethanolamine, n-C16:1) (periplasm) (PLIPA1E161pp)
   H2O + Phosphatidylethanolamine (dihexadec-9enoyl, n-C16:1) -> 2-Acyl-sn-glycero-3-phosphoethanolamine (n-C16:1) + H+ + Hexadecenoate (n-C16:1)  (periplasm)

73. Phospholipase A1 (phosphatidylethanolamine, n-C18:0) (periplasm) (PLIPA1E180pp), EC 3.1.1.32
   H2O + Phosphatidylethanolamine (dioctadecanoyl, n-C18:0) -> 2-Acyl-sn-glycero-3-phosphoethanolamine (n-C18:0) + H+ + Octadecanoate (n-C18:0)  (periplasm)

74. Phospholipase A1 (phosphatidylethanolamine, n-C18:1) (periplasm) (PLIPA1E181pp)
   H2O + Phosphatidylethanolamine (dioctadec-11-enoyl, n-C18:1) -> 2-Acyl-sn-glycero-3-phosphoethanolamine (n-C18:1) + H+ + Octadecenoate (n-C18:1)  (periplasm)

75. Phospholipase A1 (phosphatidylglycerol, n-C12:0) (periplasm) (PLIPA1G120pp)
   H2O + Phosphatidylglycerol (didodecanoyl, n-C12:0) -> 2-Acyl-sn-glycero-3-phosphoglycerol (n-C12:0) + Dodecanoate (n-C12:0) + H+  (periplasm)

76. Phospholipase A1 (phosphatidylglycerol, n-C14:0) (periplasm) (PLIPA1G140pp)
   H2O + Phosphatidylglycerol (ditetradecanoyl, n-C14:0) -> 2-Acyl-sn-glycero-3-phosphoglycerol (n-C14:0) + H+ + Tetradecanoate (n-C14:0)  (periplasm)

77. Phospholipase A1 (phosphatidylglycerol, n-C14:1) (periplasm) (PLIPA1G141pp)
   H2O + Phosphatidylglycerol (ditetradec-7-enoyl, n-C14:1) -> 2-Acyl-sn-glycero-3-phosphoglycerol (n-C14:1) + H+ + Tetradecenoate (n-C14:1)  (periplasm)

78. Phospholipase A1 (phosphatidylglycerol, n-C16:0) (periplasm) (PLIPA1G160pp)
   H2O + Phosphatidylglycerol (dihexadecanoyl, n-C16:0) -> 2-Acyl-sn-glycero-3-phosphoglycerol (n-C16:0) + H+ + Hexadecanoate (n-C16:0)  (periplasm)

79. Phospholipase A1 (phosphatidylglycerol, n-C16:1) (periplasm) (PLIPA1G161pp)
   H2O + Phosphatidylglycerol (dihexadec-9-enoyl, n-C16:1) -> 2-Acyl-sn-glycero-3-phosphoglycerol (n-C16:1) + H+ + Hexadecenoate (n-C16:1)  (periplasm)

80. Phospholipase A1 (phosphatidylglycerol, n-C18:0) (periplasm) (PLIPA1G180pp)
   H2O + Phosphatidylglycerol (dioctadecanoyl, n-C18:0) -> 2-Acyl-sn-glycero-3-phosphoglycerol (n-C18:0) + H+ + Octadecanoate (n-C18:0)  (periplasm)

81. Phospholipase A1 (phosphatidylglycerol, n-C18:1) (periplasm) (PLIPA1G181pp)
   H2O + Phosphatidylglycerol (dioctadec-11-enoyl, n-C18:1) -> 2-Acyl-sn-glycero-3-phosphoglycerol (n-C18:1) + H+ + Octadecenoate (n-C18:1)  (periplasm)

82. Phospholipase A2 (phosphatidate, n-C14:0) (periplasm) (PLIPA2A140pp), EC 3.1.1.4
   H2O + 1,2-ditetradecanoyl-sn-glycerol 3-phosphate -> 1-tetradecanoyl-sn-glycerol 3-phosphate + H+ + Tetradecanoate (n-C14:0)  (periplasm)

83. Lysophospholipase L1 (2-acylglycerophosphotidate, n-C14:0) (periplasm) (LPLIPAL1A140pp), EC 3.1.1.5
   1-tetradecanoyl-sn-glycerol 3-phosphate + H2O -> Glycerol 3-phosphate + H+ + Tetradecanoate (n-C14:0)  (periplasm)

84. Phospholipase A2 (phosphatidate, n-C18:1) (periplasm) (PLIPA2A181pp)
   H2O + 1,2-dioctadec-11-enoyl-sn-glycerol 3-phosphate -> 1-octadec-11-enoyl-sn-glycerol 3-phosphate + H+ + Octadecenoate (n-C18:1)  (periplasm)

85. Lysophospholipase L1 (2-acylglycerophosphotidate, n-C18:1) (periplasm) (LPLIPAL1A181pp)
   1-octadec-11-enoyl-sn-glycerol 3-phosphate + H2O -> Glycerol 3-phosphate + H+ + Octadecenoate (n-C18:1)  (periplasm)

86. CDP-Diacylglycerol pyrophostatase (C16:0, C19:0) (CDAPPA160190)
   H2O + Cdp diacylglycerol (C16:0, C19:0) -> CMP + 2 H+ + 1,2-sn-glycerol 3-phosphate  (cytosol)

87. CDP-diacylglycerol synthetase (C16:0, C19:0) (DASYN160190)
   CTP + H+ + 1,2-sn-glycerol 3-phosphate -> Diphosphate + Cdp diacylglycerol (C16:0, C19:0)  (cytosol)
   Genes: WP_007536752.1

88. CDAPPA190
   H2O + Cdp diacylglycerol (C19:0, C19:0) -> CMP + 2 H+ + 1,2-sn-glycerol 3-phosphate  (cytosol)

89. DASYN190190
   CTP + H+ + 1,2-sn-glycerol 3-phosphate -> Diphosphate + Cdp diacylglycerol (C19:0, C19:0)  (cytosol)
   Genes: WP_007536752.1

Genes: WP_007534227.1, WP_007533834.1, WP_007530309.1, WP_007531141.1, WP_007535717.1, WP_043806727.1, WP_007533826.1, WP_007533303.1, WP_007536752.1, WP_007530308.1, WP_007528945.1, WP_007533645.1, WP_007534143.1, WP_043809520.1, WP_043809845.1, WP_007537742.1, WP_007536100.1, WP_043807470.1, WP_007534946.1, WP_043808804.1